EMBL GEMs Methylotenera versatilis 301: genome-scale metabolic model of Methylotenera versatilis 301
Built automatically with CarveMe from the RefSeq genome (Machado et al. 2018, PMID 30192979).

The model has 1444 reactions, 1079 metabolites and 650 genes. Metabolites by compartment: cytosol 769, periplasm 187, extracellular space 123.
The model file names no subsystems; reactions are grouped by the subsystem or pathway that their identifiers have in BiGG, VMH, KEGG or MetaCyc, so a group may be only a fragment of its pathway.

Subsystems (reactions, genes):
- Glycerophospholipid metabolism: 177, 22
- Cofactor and Prosthetic Group Biosynthesis: 131, 113
- Exchange and demand reactions: 125, 0
- Cell Envelope Biosynthesis: 117, 41
- Transport, Inner Membrane: 97, 34
- Nucleotide Salvage Pathway: 82, 51
- Transport, Outer Membrane Porin: 55, 3
- Transport: 42, 39
- Membrane Lipid Metabolism: 42, 17
- Inorganic Ion Transport and Metabolism: 41, 33
- Alternate Carbon Metabolism: 40, 34
- Lipopolysaccharide Biosynthesis / Recycling: 38, 21
- Murein Recycling: 28, 24
- Arginine and proline metabolism: 28, 26
- Transport, Outer Membrane: 24, 8
- Purine and Pyrimidine Biosynthesis: 22, 23
- Tyrosine, Tryptophan, and Phenylalanine Metabolism: 21, 22
- Transport, extracellular: 18, 8
- Glycolysis / Gluconeogenesis: 18, 21
- Valine, leucine, and isoleucine metabolism: 15, 12
- Histidine metabolism: 15, 14
- Methionine Metabolism: 14, 13
- Folate Metabolism: 13, 8
- Pentose phosphate pathway: 13, 11
- Threonine and Lysine Metabolism: 12, 12
- Oxidative Phosphorylation: 11, 26
- Murein Biosynthesis: 11, 8
- PHAs Metabolism: 10, 1
- Citric Acid Cycle: 10, 11
- Cysteine Metabolism: 10, 17
- Reactions with no subsystem: 8, 7
- Alanine and Aspartate Metabolism: 6, 6
- Lysine metabolism: 6, 3
- Aromatic Compound degradation: 6, 2
- Phosphate and sulfur: 6, 1
- Glycine and Serine Metabolism: 6, 6
- Nitrogen metabolism: 5, 3
- Vitamins and Cofactor Biosynthesis: 5, 3
- NAD Metabolism: 5, 2
- Pyruvate metabolism: 4, 6
- Sulfur metabolism: 4, 3
- Fatty acid activation: 4, 3
- Methylglyoxal Metabolism: 4, 2
- Anaplerotic Reactions: 4, 5
- Fatty Acid Degradation: 3, 4
- Glycine, serine and threonine metabolism: 3, 2
- Nucleotides: 3, 3
- Folate biosynthesis: 3, 2
- Energy Metabolism: 3, 5
- Glutamate metabolism: 3, 7
- Glyoxylate and dicarboxylate metabolism: 3, 3
- Glycine, serine, alanine, and threonine metabolism: 3, 3
- Amino acids and related molecules: 3, 2
- Lipids: 2, 1
- Nucleotides and nucleic acids: 2, 1
- Purine synthesis: 2, 1
- Glycerolipid metabolism: 2, 2
- Carbohydrates and related molecules: 2, 0
- Alternate Carbon and Nitrogen source, Amines and Polyamines Metabolism: 2, 1
- Other Amino Acid Metabolism: 2, 2
- Nucleotide Metabolism: 2, 2
- cyanophycin metabolism: 2, 1
- Purine metabolism: 2, 1
- Riboflavin metabolism: 2, 4
- Fatty Acid Metabolism: 2, 0
- Fructose and mannose metabolism: 2, 3
- Glutathione metabolism: 2, 1
- Biomass and maintenance functions: 2, 3
- TCA cycle: 2, 1
- Gluconeogenesis: 2, 2
- Respiration: 2, 2
- Urea cycle and metabolism of amino groups: 1, 1
- Aminosugars metabolism: 1, 0
- Propanoate metabolism: 1, 1
- Coenzymes and prosthetic groups: 1, 1
- Purine metabolism (De novo): 1, 2
- Redox Metabolism: 1, 1
- Transport, ABC system: 1, 0
- Pyrimidine metabolism: 1, 2
- Methane metabolism: 1, 7
- Membrane bioenergetics: 1, 0
- Photosynthesis: 1, 0
- DGLU transport: 1, 0
- Glyoxylate Metabolism: 1, 0
- Calvin cycle/Pentose phosphate pathway: 1, 1
- Butanoate metabolism: 1, 1
- Anaplerotic Pathway: 1, 0
- Starch and sucrose metabolism: 1, 1
- Polyprenyl Metabolism: 1, 1
- Inositol phosphate metabolism: 1, 0
- 1 2 Propanediol Catabolism: 1, 1
- Inositol Metabolism: 1, 1
- Other: 1, 0
- Amino Acid Metabolism: 1, 1
- Oxidoreduction of electron transfer metabolites: 1, 1
- Sulfur Cysteine and methionine metabolism: 1, 0
- Cofactor and Prosthetic Group Metabolism: 1, 6
- Tryptophan metabolism: 1, 3
- UREA CYCLE: 1, 3

Biomass reaction Biomass reaction: 0.000215957 10-Formyltetrahydrofolate + 0.497466 L-Alanine + 0.000215957 S-Adenosyl-L-methionine + 0.286451 L-Arginine + 0.233442 L-Asparagine + 0.233442 L-Aspartate + 52.4155 ATP + 0.00504062 Calcium + 0.00504062 Chloride + 0.000557809 Coenzyme A + 9.68419e-05 Co2+ + 0.129292 CTP + 0.000686609 Cu2+ + 0.0886878 L-Cysteine + 0.0253397 DATP + 0.0261638 DCTP + 0.0261638 DGTP + 0.0253397 DTTP + 0.000215957 Flavin adenine dinucleotide oxidized + 0.00650293 Fe2+ + 0.00756142 Fe3+ + 0.254849 L-Glutamine + 0.254849 L-Glutamate + 0.59329 Glycine + 0.208303 GTP + 47.0666 H2O + 0.0917461 L-Histidine + 0.281354 L-Isoleucine + 0.189029 Potassium + 0.436303 L-Leucine + 0.332324 L-Lysine + 0.148832 L-Methionine + 0.00840103 Magnesium + 0.000215957 5,10-Methylenetetrahydrofolate + 0.000669178 Mn2+ + 9.68419e-05 Menaquinol 8 + 0.00177318 Nicotinamide adenine dinucleotide + 0.000432883 Nicotinamide adenine dinucleotide phosphate + 0.179414 L-Phenylalanine + 0.214074 L-Proline + 0.000215957 Pyridoxal 5'-phosphate + 0.000215957 Riboflavin + 0.208977 L-Serine + 0.004201 Sulfate + 0.000215957 5,6,7,8-Tetrahydrofolate + 0.000215957 Thiamine diphosphate + 0.245675 L-Threonine + 0.0550478 L-Tryptophan + 0.133541 L-Tyrosine + 0.0968419 Undecaprenyl-diphospho-N-acetylmuramoyl-(N-acetylglucosamine)-L-ala-D-glu-meso-2,6-diaminopimeloyl-D-ala-D-ala + 0.139553 UTP + 0.409798 L-Valine + 0.000330231 Zinc => 52.2462 ADP + 52.2462 H+ + 52.242 Phosphate + 0.749462 Diphosphate